A KEGG organism pathway
Organism: Peromyscus leucopus (white-footed mouse) (Eukaryotes > Animals > Mammals > Rodents)
The steps and any description are KEGG's general ones. This genome's genes are matched to them by orthology.

## Interactions and regulation (reference wiring, genes placed by orthology)
- F7 activates Coagulation factor VIIa.
- C3 activates Complement C3(H2O).
- The complex of Complement C3(H2O) + Cfd activates Complement C3(H2O)/Complement factor Bb.
- Complement C3(H2O)/Complement factor Bb activates C3.
- C3 activates Complement component 3b.
- Serpinc1/Serpina5 inhibits Coagulation factor IXa.
- The complex of Coagulation factor IXa + Coagulation factor VIIIa activates F10.
- F10 activates Coagulation factor Xa.
- The complex of Vwf + F8 activates Coagulation factor VIIIa.
- Serpinc1/Serping1 inhibits Coagulation factor XIa, Coagulation factor XIIa and Plasma kallikrein.
- Coagulation factor XIIa activates F11 and Klkb1.
- F11 activates Coagulation factor XIa.
- Coagulation factor XIa activates F9.
- F9 activates Coagulation factor IXa.
- Klkb1 activates Plasma kallikrein.
- Plasma kallikrein activates F12, Kng1 and Plg.
- F12 activates Coagulation factor XIIa.
- Kng1 activates Bradykinin.
- Bradykinin activates Bdkrb1/Bdkrb2.
- Plg activates Plasmin.
- Plasmin activates C3 and C5.
- C3 activates C3a anaphylatoxin.
- C3a anaphylatoxin activates C3ar1.
- C5 activates Complement component 5b and C5a anaphylatoxin.
- C5a anaphylatoxin activates C5ar1.
- Serping1 inhibits C1qa group (C1qa, C1qb, C1qc, C1r, C1s) and the complex of Mbl2/114681468 [MBL]/114695926 [MBL] + Masp1/Masp2.
- C1qa group activates 114705860 [C4] and C2.
- 114705860 [C4] activates Complement component 4b/Complement component 2a.
- Complement component 4b/Complement component 2a activates C3.
- C2 activates Complement component 4b/Complement component 2a.
- The complex of Mbl2/114681468 [MBL]/114695926 [MBL] + Masp1/Masp2 activates 114705860 [C4] and C2.
- Cfd activates the complex of Complement C3(H2O) + Cfb.
- Tfpi inhibits Coagulation factor VIIa and Coagulation factor Xa.
- The complex of F3 + Coagulation factor VIIa activates F10.
- The complex of Coagulation factor Xa + Coagulation factor Va activates F2.
- F2 activates Thrombin.
- Thrombin activates Fga/Fgb/Fgg, F13a1/F13b, F2r/114702904 [F2R], F2rl2/F2rl3, Cpb2, C3 and C5.
- F13a1/F13b activates Coagulation factor XIIIa.
- Cpb2 inhibits Plasmin.
- Fga/Fgb/Fgg activates Fibrin.
- F5 activates Coagulation factor Va.
- Serpina5 inhibits APC.
- APC inhibits Serpine1/Serpina5/Serpine2.
- APC activates F2r/114702904 [F2R].
- Serpine1/Serpina5/Serpine2 inhibits Plat and Plau.
- Plau activates Plg and Plaur.
- Plat activates Plg.
- The complex of Complement component 3b + Cfd activates Complement component 3b/Complement factor Bb.
- Complement component 3b/Complement factor Bb activates C3.
- Cfd activates the complex of Complement component 3b + Cfb.
- 114707191 [CFHR1_2_3]/119087116 [CFHR4]/114707204 [CFHR5] inhibits 114684899 [CFH]/114688156 [CFH]/114707193 [CFH].
- Serpinc1/Serpina5 inhibits Coagulation factor Xa.
- The complex of Thrombin + Thbd + Procr activates Proc.
- Proc activates APC.
- The complex of APC + Pros1 inhibits Coagulation factor Va and Coagulation factor VIIIa.
- 114700719 [A2M] inhibits Plau.
- Serping1/114706063 [SERPINA1]/119089014 [SERPINA1] inhibits Plau.
- The complex of C4bpa group (C4bpa, C4bpb, 114696940 [C4BPA], 114687535 [CD46], 114692570 [CD46]) + Cfi activates Complement component 4b.
- Complement component 4b/Complement component 2a/Complement component 3b activates C5.
- Complement component 3b/Complement factor Bb activates C5.
- The complex of Cfi + Cr1l group (Cr1l, 114684899 [CFH], 114688156 [CFH], 114707193 [CFH], 114687532 [CR1], 114687535 [CD46], 114692570 [CD46]) activates Complement component 3b.
- Complement component 3b activates Vsig4 and Cr1l/114687532 [CR1].
- Serpinc1 group (Serpinc1, Serpina5, Serpine2, 114682726 [SERPIND1], 114710522 [SERPIND1]) inhibits Thrombin.
- 114700719 [A2M] inhibits Thrombin.
- 114700719 [A2M] inhibits Plasmin.
- Serpinf2 group (Serpinf2, Serpine2, Serping1, 114706063 [SERPINA1], 119089014 [SERPINA1]) inhibits Plasmin.
- Cd59 inhibits Complement component 5b.
- The complex of Cfi + Cr1l/114687532 [CR1] activates Complement iC3b.
- Complement iC3b activates Vsig4, Cr1l/114687532 [CR1], Cr2, Itgb2/114704404 [ITGAM]/114700344 [ITGB2] and Itgb2/114704405 [ITGAX]/114700344 [ITGB2].
- Complement component 3d activates Cr2.
- Clu inhibits Complement component 5b.
- Vtn inhibits the complex of C6 group (C6, C7, C8a, C8b, C8g, C9) + Complement component 5b.

## Genes
- Cpb2 (114699220): carboxypeptidase B2 [K01300; EC 3.4.17.20]
- F2 (114699696): prothrombin [K01313; EC 3.4.21.5]
- F10 (114701217): coagulation factor X [K01314; EC 3.4.21.6]
- Plg (114691365): plasminogen [K01315; EC 3.4.21.7]
- F7 (114701249): coagulation factor VII [K01320; EC 3.4.21.21]
- F9 (114681025): coagulation factor IX (Christmas factor) [K01321; EC 3.4.21.22]
- F11 (114701163): coagulation factor XI [K01323; EC 3.4.21.27]
- Klkb1 (114701164): plasma kallikrein [K01324; EC 3.4.21.34]
- F12 (114689206): coagulation factor XII [K01328; EC 3.4.21.38]
- C1r (114708807): complement C1r subcomponent isoform X1 [K01330; EC 3.4.21.41]
- C1s (114708804): complement C1s subcomponent [K01331; EC 3.4.21.42]
- C2 (114705865): complement C2 [K01332; EC 3.4.21.43]
- Cfi (114682718): LOW QUALITY PROTEIN: complement factor I [K01333; EC 3.4.21.45]
- Cfd (114684101): complement factor D [K01334; EC 3.4.21.46]
- Cfb (114705866): complement factor B [K01335; EC 3.4.21.47]
- Plat (114705746): tissue-type plasminogen activator [K01343; EC 3.4.21.68]
- Proc (114691644): protein C (activated) [K01344; EC 3.4.21.69]
- Plau (114700209): urokinase-type plasminogen activator [K01348; EC 3.4.21.73]
- Kng1 (114697109): kininogen-1 isoform X1 [K03898]
- F8 (114706240): coagulation factor VIII [K03899]
- Vwf (114708777): LOW QUALITY PROTEIN: von Willebrand factor [K03900]
- F3 (114700453): LOW QUALITY PROTEIN: tissue factor [K03901]
- F5 (114689946): coagulation factor V (labile factor) [K03902]
- Fga (114682941): fibrinogen alpha chain [K03903]
- Fgb (114682942): fibrinogen beta chain [K03904]
- Fgg (114682943): fibrinogen gamma chain [K03905]
- F13b (114707206): coagulation factor XIII B polypeptide [K03906]
- Thbd (114701694): thrombomodulin [K03907]
- Pros1 (114700041): LOW QUALITY PROTEIN: vitamin K-dependent protein S [K03908]
- Tfpi (114701612): tissue factor pathway inhibitor [K03909]
- 114700719: LOW QUALITY PROTEIN: alpha-2-macroglobulin-like [K03910]
- Serpinc1 (114689982): antithrombin-III [K03911]
- 114682726: heparin cofactor 2-like [K03912]
- 114710522: LOW QUALITY PROTEIN: heparin cofactor 2-like [K03912]
- Serpina5 (114706077): protein C inhibitor [K03913]
- F2r (114694648): proteinase-activated receptor 1 [K03914]
- 114702904: coagulation factor II (thrombin) receptor [K03914]
- Bdkrb1 (114701888): LOW QUALITY PROTEIN: B1 bradykinin receptor [K03915]
- Bdkrb2 (114701887): B2 bradykinin receptor [K03916]
- F13a1 (114702221): coagulation factor XIII A1 polypeptide [K03917; EC 2.3.2.13]
- Serpine1 (114710323): plasminogen activator inhibitor 1 [K03982]
- Serpinf2 (114691430): alpha-2-antiplasmin [K03983]
- 114706063: alpha-1-antitrypsin-like [K03984]
- 119089014: alpha-1-antiproteinase-like [K03984]
- Plaur (114709899): plasminogen activator, urokinase receptor [K03985]
- C1qa (114697210): complement C1q subcomponent subunit A [K03986]
- C1qb (114697212): complement C1q subcomponent subunit B [K03987]
- C1qc (114697211): complement C1q subcomponent subunit C [K03988]
- 114705860: complement C4 [K03989]
- C3 (114686534): complement C3 isoform X1 [K03990]
- 114681468: mannose-binding lectin [K03991]
- 114695926: mannose-binding lectin [K03991]
- Mbl2 (114710909): mannose-binding protein C [K03991]
- Masp1 (114697103): mannan-binding lectin serine protease 1 isoform X1 [K03992; EC 3.4.21.-]
- Masp2 (114709641): mannan-binding lectin serine protease 2 isoform X3 [K03993; EC 3.4.21.104]
- C5 (114704700): complement C5 [K03994]
- C6 (114697334): complement component C6 [K03995]
- C7 (114697336): LOW QUALITY PROTEIN: complement component C7 [K03996]
- C8a (114705811): LOW QUALITY PROTEIN: complement component C8 alpha chain [K03997]
- C8b (114705806): complement component C8 beta chain [K03998]
- C8g (114692793): complement component C8 gamma chain isoform X1 [K03999]
- C9 (114697344): complement component C9 [K04000]
- Serping1 (114710088): plasma protease C1 inhibitor [K04001]
- C4bpa (114696934): complement component 4 binding protein alpha [K04002]
- 114696940: complement component 4 binding protein alpha [K04002]
- C4bpb (114696971): complement component 4 binding protein beta [K04003]
- 114684899: LOW QUALITY PROTEIN: complement factor H-like [K04004]
- 114688156: complement factor H-like [K04004]
- 114707193: complement factor H-like isoform X1 [K04004]
- Cd55 (114696966): complement decay-accelerating factor isoform X1 [K04006]
- 114687535: membrane cofactor protein-like [K04007]
- 114692570: membrane cofactor protein-like [K04007]
- Cd59 (114698997): CD59 glycoprotein [K04008]
- C3ar1 (114683503): LOW QUALITY PROTEIN: C3a anaphylatoxin chemotactic receptor [K04009]
- C5ar1 (114681439): C5a anaphylatoxin chemotactic receptor 1 [K04010]
- 114687532: complement component (3b/4b) receptor 1 [K04011]
- Cr1l (114687533): complement component receptor 1-like protein isoform X1 [K04011]
- Cr2 (114687531): complement receptor type 2 isoform X1 [K04012]
- F2rl2 (114694650): coagulation factor II (thrombin) receptor-like 2 [K04235]
- F2rl3 (114709559): proteinase-activated receptor 4 [K04236]
- Vtn (114691507): vitronectin [K06251]
- 114704404: integrin alpha-M [K06461]
- 114704405: integrin alpha X [K06462]
- Itgb2 (114696529): integrin beta-2 [K06464]
- 114700344: integrin beta-2-like protein isoform X1 [K06464]
- Procr (114706558): protein C receptor, endothelial (EPCR) [K06557]
- Serpine2 (114703312): glia-derived nexin [K16643]
- Clu (114707302): clusterin isoform X1 [K17252]
- Vsig4 (114706487): V-set and immunoglobulin domain-containing protein 4 [K19822]
- 114707191: complement factor H-like [K23815]
- 119087116: complement factor H-related protein 4 [K23816]
- 114707204: complement factor H-related protein 5 [K23817]
- Adtrp (114692127): androgen-dependent TFPI-regulating protein [K29010]

The pathway described above: Complement and coagulation cascades - Peromyscus leucopus (white-footed mouse)
KEGG pathway pleu04610
Class: Organismal Systems > Immune system

The complement system is a proteolytic cascade in blood plasma and a mediator of innate immunity, a nonspecific defense mechanism against pathogens. There are three pathways of complement activation: the classical pathway, the lectin pathway, and the alternative pathway. All of these pathways generate a crucial enzymatic activity that, in turn, generates the effector molecules of complement. The main consequences of complement activation are the opsonization of pathogens, the recruitment of inflammatory and immunocompetent cells, and the direct killing of pathogens. Blood coagulation is another series of proenzyme-to-serine protease conversions, culminating the formation of thrombin, the enzyme responsible for the conversion of soluble fibrinogen to the insoluble fibrin clot. Protease-activated receptors, such as those activated by thrombin, are members of G protein-coupled receptors and function as a mediator of innate immunity. The kallikrein-kinin system is an endogenous metabolic cascade, triggering of which results in the release of vasoactive kinins (bradykinin-related peptides). Kinin peptides are implicated in many physiological and pathological processes including the regulation of blood pressure and sodium homeostasis, inflammatory processes, and the cardioprotective effects of preconditioning.
